Organism: Medicago truncatula
Source: MapMan bin assignment (PLAZA 5.0)

Genes assigned to this bin (59):
Medtr8g013860, Medtr5g008790, Medtr5g082950, Medtr5g008550, Medtr5g008590, Medtr6g465530, Medtr8g090350, Medtr1g019110, Medtr8g102800, Medtr1g014860, Medtr4g035430, Medtr8g006410, Medtr2g043030, Medtr6g465450, Medtr6g088425, Medtr6g466130, Medtr4g102670, Medtr3g112440, Medtr2g085015, Medtr1g014800, Medtr2g043040, Medtr5g062700, Medtr6g465510, Medtr6g465690, Medtr1g101600,
Medtr7g092190, Medtr5g009410, Medtr4g100650, Medtr6g088405, Medtr1g023170, Medtr1g079630, Medtr7g070220, Medtr7g117690, Medtr0939s0010, Medtr1g014780, Medtr8g027465, Medtr2g090235, Medtr7g046260, Medtr6g465420, Medtr1g101550, Medtr1g014820, Medtr7g028925, Medtr3g110205, Medtr3g074130, Medtr5g083340, Medtr3g102100, Medtr6g465460, Medtr5g012910, Medtr2g101340, Medtr6g465850,
Medtr6g466000, Medtr6g041970, Medtr5g008470, Medtr1g090170, Medtr2g043050, Medtr6g465430, Medtr1g006660, Medtr2g089170, Medtr5g016750

MapMan bin: RNA biosynthesis > transcriptional regulation > AP2/ERF  transcription factor superfamily > transcription factor (DREB)
Identifier: 15.5.7.2
Parent bin: RNA biosynthesis > transcriptional regulation > AP2/ERF  transcription factor superfamily
